Protein homeostasis > autophagy > phagophore expansion > ATG12-ATG5-ATG16 conjugation system
Solanum tuberosum, MapMan bin assignment (PLAZA 5.0)

Identifier: 19.3.3.3
Parent bin: Protein homeostasis > autophagy > phagophore expansion
Child terms with annotated genes: Protein homeostasis > autophagy > phagophore expansion > ATG12-ATG5-ATG16 conjugation system > ubiquitin-fold protein (ATG12) (1); Protein homeostasis > autophagy > phagophore expansion > ATG12-ATG5-ATG16 conjugation system > regulatory factor (ATG16) (1); Protein homeostasis > autophagy > phagophore expansion > ATG12-ATG5-ATG16 conjugation system > ATG12-conjugation E2 protein (ATG10) (1)

Protein homeostasis > autophagy > phagophore expansion > ATG12-ATG5-ATG16 conjugation system > ubiquitin-fold protein (ATG12) (1):
PGSC0003DMG400011604

Protein homeostasis > autophagy > phagophore expansion > ATG12-ATG5-ATG16 conjugation system > regulatory factor (ATG16) (1):
- LOC102600593 (autophagy-related protein 16-like)

Protein homeostasis > autophagy > phagophore expansion > ATG12-ATG5-ATG16 conjugation system > ATG12-conjugation E2 protein (ATG10) (1):
- LOC102588251 (ubiquitin-like-conjugating enzyme ATG10)
